Arginine biosynthesis II (acetyl cycle)

Organism: Oryza glumaepatula
Source: Plant Reactome R-OGU-1119622; GO: obsolete L-arginine biosynthetic process via ornithine (GO:0042450)

Inferred computationally, by protein orthology, from the curated rice pathway; names of forms and residue numbers follow that pathway's proteins.

Part of: Amino acid biosynthesis

Steps, following the curated links (steps without a link are placed after those that make their inputs):

Step 1: L-Glu converts to NAcGlu
Inputs: L-Glu + Ac-CoA
Outputs: NAcGlu + CoA-SH
Takes place in: plastid stroma
Catalysed by: OGLUM03G23100, L-glutamate N-acetyltransferase activity, acting on acetyl-CoA as donor (EC 2.3.1.1)
Where:
  L-Glu = L-glutamate(1-)
  Ac-CoA = acetyl-CoA(4-)
  NAcGlu = N-acetyl-L-glutamic acid
  CoA-SH = coenzyme A(4-)
Leads to: step 2

Step 2: Conversion of NAcGlu to N-acetylglutamyl phosphate
Inputs: NAcGlu + ATP
Outputs: N-acetylglutamyl-phosphate + ADP
Takes place in: plastid stroma
Catalysed by: Acetylglutamate kinase, acetylglutamate kinase activity (EC 2.7.2.8)
Where:
  N-acetylglutamyl-phosphate = N-acetyl-L-gamma-glutamyl phosphate
  Acetylglutamate kinase = any of OGLUM02G27090, OGLUM04G20810
Leads to: step 3

Step 3: Conversion of N-acetylglutamyl phosphate to N-acetyl-L-glutamate-5-semialdehyde
Inputs: N-acetylglutamyl-phosphate + NADPH
Outputs: N-acetyl-L-glutamate 5-semialdehyde + NADP+ + Pi
Takes place in: plastid stroma
Catalysed by: N-acetyl-gamma-glutamyl-phosphate reductase, N-acetyl-gamma-glutamyl-phosphate reductase (NADP+) activity (EC 1.2.1.38)
Where:
  N-acetyl-L-glutamate 5-semialdehyde = 2-acetamido-5-oxopentanoic acid
  N-acetyl-gamma-glutamyl-phosphate reductase = any of OGLUM10G14240, OGLUM03G27060
Leads to: step 4

Step 4: Conversion of L-Glu to N-acetyl-L-ornithine
Inputs: L-Glu + N-acetyl-L-glutamate 5-semialdehyde
Outputs: N-acetyl-L-ornithine + 2OG
Takes place in: plastid stroma
Catalysed by: OGLUM05G02100, aspartate-semialdehyde dehydrogenase (NADP+) activity (EC 1.2.1.11)
Where:
  N-acetyl-L-ornithine = N(2)-acetyl-L-ornithine
  2OG = 2-oxoglutarate(2-)
Leads to: step 5
Leads on, in another pathway, to: Synthesis of L-Ornithine catalyzed by deacetylase (in Arginine biosynthesis)

Step 5: Synthesis of L-Ornithine catalyzed by acetyltransferase
Inputs: N-acetyl-L-ornithine + L-Glu
Outputs: L-Orn + NAcGlu
Takes place in: plastid stroma
Catalysed by: OGLUM03G12680, L-glutamate N-acetyltransferase activity, acting on acetyl-L-ornithine as donor (EC 2.3.1.35)
Where:
  L-Orn = L-ornithinium(1+)
Leads to: step 6
Leads on, in another pathway, to: ornithine carbamoyltransferase (in Proline biosynthesis V (from arginine)); Conversion of L-Ornithine to L-citrulline (in Arginine biosynthesis); ornithine carbamoyltransferase (L-ornithine to L-citrulline) (in Citrulline biosynthesis)

Step 6: Ornithine carbamoyltransferase
Inputs: L-Orn + CAP
Outputs: L-Cit + Pi
Takes place in: plastid stroma
Where:
  CAP = carbamoyl phosphate
  L-Cit = L-citrulline zwitterion

Step 7: Conversion of L-citrulline to L-argininosuccinate
Inputs: L-Asp + L-Cit + ATP
Outputs: N-(L-Arginino)succinate + PPi + adenosine 5'-monophosphate
Takes place in: plastid stroma
Catalysed by: OGLUM12G08180, argininosuccinate synthase activity (EC 6.3.4.5)
Where:
  L-Asp = L-aspartate(1-)
  N-(L-Arginino)succinate = (N(omega)-L-arginino)succinate(1-)
Follows, from another pathway: Conversion of L-Ornithine to L-citrulline (in Arginine biosynthesis)

Members (8): OGLUM02G27090, OGLUM03G12680, OGLUM03G23100, OGLUM03G27060, OGLUM04G20810, OGLUM05G02100, OGLUM10G14240, OGLUM12G08180